# Leishmaniasis - Camelus ferus (Wild Bactrian camel)
KEGG pathway cfr05140
Organism: Camelus ferus (Wild Bactrian camel) (Eukaryotes > Animals > Mammals > Artiodactyla)
Derived from the reference map by orthology, which does not show that the pathway is active here.
Class: Human Diseases > Infectious disease: parasitic

Interactions and regulation (reference wiring, genes placed by orthology):
TLR4/TLR2 activates MYD88.
TLR4/TLR2 indirectly activates NOS2.
MYD88 activates IRAK1/IRAK4.
IRAK1/IRAK4 activates TRAF6.
TRAF6 activates the complex of TAB1/TAB2 + MAP3K7.
The complex of TAB1/TAB2 + MAP3K7 indirectly phosphorylates NFKBIB/NFKBIA.
NFKBIB/NFKBIA dissociates from NFKB1/RELA.
NFKB1/RELA induces expression of IL1A, IL1B, IL12A/IL12B and TNF.
NOS2 activates Nitric oxide.
IL4 indirectly inhibits NOS2.
IL10 indirectly inhibits NOS2.
C3 binds CR1.
CR1 indirectly activates PTGS2.
PTGS2 activates Prostaglandin E2.
C3 binds ITGAM/ITGB2.
ITGAM/ITGB2 indirectly activates PTGS2.
TGFB1/TGFB2/TGFB3 indirectly inhibits NOS2.
FCGR1A/102517806 [FCGR2A]/102516303 [FCGR3] indirectly activates MAPK14 group (MAPK14, MAPK13, MAPK12, MAPK11) and PTGS2.
MAPK14 group induces expression of NOS2 and IL12A/IL12B.
EEF1A2 group (EEF1A2, 102504723 [EEF1A], 102514350 [EEF1A], 102519225 [EEF1A], 102520234 [EEF1A], 102523286 [EEF1A], 102523342 [EEF1A]) activates PTPN6.
PTPN6 inhibits MAPK1/MAPK3 and JAK1/JAK2 by dephosphorylation.
MAPK1/MAPK3 activates ELK1 and JUN by phosphorylation.
ELK1 induces expression of FOS.
JAK1/JAK2 activates STAT1 by phosphorylation.
STAT1 induces expression of NOS2, IL12A/IL12B and 102504915 [MHC2] group (102504915 [MHC2], 102505185 [MHC2], 102505437 [MHC2], 102505705 [MHC2], 102505959 [MHC2], 102506463 [MHC2], 102518427 [MHC2], 102518654 [MHC2], 102518911 [MHC2], 102519145 [MHC2], 102520356 [MHC2], 102520825 [MHC2], 102521074 [MHC2], 106728450 [MHC2]).
N-Acylsphingosine inhibits PRKCB.
N-Acylsphingosine indirectly inhibits MAPK1/MAPK3.
PRKCB activates the complex of NCF2 + NCF4 + NCF1.
PRKCB activates MAPK1/MAPK3 by phosphorylation.
The complex of NCF2 + NCF4 + NCF1 dissociates from the complex of CYBB + 102509853 [CYBA].
IFNG binds the complex of IFNGR1 + IFNGR2.
The complex of IFNGR1 + IFNGR2 binds JAK1/JAK2.
The complex of IFNGR1 + IFNGR2 indirectly induces expression of MARCKSL1.

Genes:
NFKB1 (102505905): nuclear factor NF-kappa-B p105 subunit isoform X1 [K02580]
NFKBIB (102520899): NF-kappa-B inhibitor beta [K02581]
TNF (102510424): tumor necrosis factor [K03156]
TRAF6 (102520181): TNF receptor-associated factor 6 [K03175; EC 2.3.2.27]
102504723: LOW QUALITY PROTEIN: elongation factor 1-alpha 1 [K03231]
102514350: LOW QUALITY PROTEIN: elongation factor 1-alpha 1-like [K03231]
102519225: LOW QUALITY PROTEIN: elongation factor 1-alpha 1-like [K03231]
102520234: LOW QUALITY PROTEIN: elongation factor 1-alpha 1-like [K03231]
EEF1A2 (102522434): elongation factor 1-alpha 2 [K03231]
102523286: LOW QUALITY PROTEIN: elongation factor 1-alpha 1-like [K03231]
102523342: elongation factor 1-alpha 1 [K03231]
C3 (102512172): complement C3 [K03990]
CR1 (102520980): complement receptor type 1 isoform X1 [K04011]
MAPK1 (102517586): mitogen-activated protein kinase 1 [K04371; EC 2.7.11.24]
MAPK3 (102521659): mitogen-activated protein kinase 3 [K04371; EC 2.7.11.24]
ELK1 (102507567): ETS domain-containing protein Elk-1 [K04375]
FOS (102519397): proto-oncogene c-Fos [K04379]
IL1A (102521743): interleukin-1 alpha [K04383]
TAB1 (102508813): TGF-beta-activated kinase 1 and MAP3K7-binding protein 1 [K04403]
TAB2 (102516031): TGF-beta-activated kinase 1 and MAP3K7-binding protein 2 isoform X1 [K04404]
MAP3K7 (102519538): mitogen-activated protein kinase kinase kinase 7 isoform X1 [K04427; EC 2.7.11.25]
MAPK14 (102511078): mitogen-activated protein kinase 14 isoform X1 [K04441; EC 2.7.11.24]
MAPK13 (102511298): mitogen-activated protein kinase 13 isoform X1 [K04441; EC 2.7.11.24]
MAPK12 (102516847): mitogen-activated protein kinase 12 isoform X1 [K04441; EC 2.7.11.24]
MAPK11 (102519781): mitogen-activated protein kinase 11 [K04441; EC 2.7.11.24]
JAK2 (102520220): LOW QUALITY PROTEIN: tyrosine-protein kinase JAK2 [K04447; EC 2.7.10.2]
JUN (102516943): transcription factor AP-1 [K04448]
IL1B (102521979): interleukin-1 beta [K04519]
IFNG (102504614): interferon gamma [K04687]
MYD88 (102506575): myeloid differentiation primary response protein MyD88 isoform X1 [K04729]
IRAK1 (102523767): interleukin-1 receptor-associated kinase 1 [K04730; EC 2.7.11.1]
IRAK4 (102518467): interleukin-1 receptor-associated kinase 4 [K04733; EC 2.7.11.1]
NFKBIA (102519409): NF-kappa-B inhibitor alpha [K04734]
RELA (102506204): transcription factor p65 isoform X1 [K04735]
IFNGR1 (102522759): interferon gamma receptor 1 isoform X1 [K05132]
IFNGR2 (102523264): interferon gamma receptor 2 isoform X1 [K05133]
IL12A (102507202): interleukin-12 subunit alpha isoform X2 [K05406]
IL12B (102515488): interleukin-12 subunit beta [K05425]
IL4 (102515500): interleukin-4 isoform X2 [K05430]
IL10 (102518112): interleukin-10 [K05443]
PTPN6 (102513195): tyrosine-protein phosphatase non-receptor type 6 isoform X1 [K05697; EC 3.1.3.48]
ITGB1 (102509512): integrin beta-1 isoform X1 [K05719]
ITGAM (102513083): integrin alpha-M [K06461]
102516303: low affinity immunoglobulin gamma Fc region receptor III isoform X1 [K06463]
ITGB2 (102512225): integrin beta-2 [K06464]
102517806: low affinity immunoglobulin gamma Fc region receptor II-like isoform X1 [K06472]
ITGA4 (102520363): integrin alpha-4 isoform X1 [K06483]
FCGR1A (102521148): high affinity immunoglobulin gamma Fc receptor I [K06498]
102504915: HLA class II histocompatibility antigen, DP beta 1 chain [K06752]
102505185: HLA class II histocompatibility antigen, DP alpha 1 chain [K06752]
102505437: HLA class II histocompatibility antigen, DO alpha chain [K06752]
102505705: HLA class II histocompatibility antigen, DM alpha chain isoform X1 [K06752]
102505959: HLA class II histocompatibility antigen, DM beta chain [K06752]
102506463: LOW QUALITY PROTEIN: boLa class II histocompatibility antigen, DQB*0101 beta chain [K06752]
102518427: HLA class II histocompatibility antigen, DRB1 beta chain isoform X2 [K06752]
102518654: DLA class II histocompatibility antigen, DR-1 beta chain-like [K06752]
102518911: SLA class II histocompatibility antigen, DQ haplotype D alpha chain [K06752]
102519145: HLA class II histocompatibility antigen, DO beta chain [K06752]
102520356: mamu class II histocompatibility antigen, DR alpha chain [K06752]
102520825: LOW QUALITY PROTEIN: SLA class II histocompatibility antigen, DQ haplotype D alpha chain-like [K06752]
102521074: DLA class II histocompatibility antigen, DR-1 beta chain [K06752]
106728450: SLA class II histocompatibility antigen, DQ haplotype C beta chain-like [K06752]
102509853: cytochrome b-245, alpha polypeptide [K08009]
NCF2 (102511856): neutrophil cytosol factor 2 [K08010]
NCF1 (102503581): neutrophil cytosol factor 1 [K08011]
NCF4 (102521553): neutrophil cytosolic factor 4 [K08012]
TLR2 (102523960): toll-like receptor 2 isoform X1 [K10159]
TLR4 (102522349): toll-like receptor 4 isoform X1 [K10160]
JAK1 (102519873): tyrosine-protein kinase JAK1 [K11217; EC 2.7.10.2]
STAT1 (102509999): signal transducer and activator of transcription 1-alpha/beta isoform X4 [K11220]
PTGS2 (102509586): prostaglandin G/H synthase 2 [K11987; EC 1.14.99.1]
NOS2 (102518523): nitric oxide synthase, inducible isoform X1 [K13241; EC 1.14.13.39]
TGFB1 (102509937): transforming growth factor beta-1 proprotein isoform X1 [K13375]
TGFB2 (102505811): transforming growth factor beta-2 proprotein isoform X1 [K13376]
TGFB3 (102517948): transforming growth factor beta-3 proprotein [K13377]
MARCKSL1 (102514943): MARCKS-related protein [K13536]
PRKCB (102511859): protein kinase C beta type isoform X1 [K19662; EC 2.7.11.13]
CYBB (102517434): cytochrome b-245 heavy chain [K21421; EC 1.-.-.-]
